Fatty Acid Metabolism in Deinococcus apachensis DSM 19763
Subsystem of EMBL GEMs Deinococcus apachensis DSM 19763, a genome-scale metabolic model of Deinococcus apachensis DSM 19763. It holds 6 reactions.
The model file names no subsystems; reactions are grouped by the subsystem or pathway that their identifiers have in BiGG, VMH, KEGG or MetaCyc, so a group may be only a fragment of its pathway.

1. Stearoyl CoA desaturase  n C180CoA   n C181CoA (DESAT18), EC 1.14.19.1
   H+ + Nicotinamide adenine dinucleotide phosphate - reduced + O2 + Stearoyl-CoA (n-C18:0CoA) → 2 H2O + Nicotinamide adenine dinucleotide phosphate + Octadecenoyl-CoA (n-C18:1CoA)  (cytosol)

2. Fatty acid oxidation (tetradecanoate) (FAO1)
   ATP + 7 Coenzyme A + 6 Flavin adenine dinucleotide oxidized + 6 H2O + 6 Nicotinamide adenine dinucleotide + Tetradecanoate (n-C14:0) → 7 Acetyl-CoA + AMP + 6 Flavin adenine dinucleotide reduced + 6 H+ + 6 Nicotinamide adenine dinucleotide - reduced + Diphosphate  (cytosol)

3. PLIPA1E160, EC 3.1.1.32
   H2O + Phosphatidylethanolamine (dihexadecanoyl, n-C16:0) → 2-Acyl-sn-glycero-3-phosphoethanolamine (n-C16:0) + H+ + Hexadecanoate (n-C16:0)  (cytosol)

4. Fatty acid oxidation (n-C16:0) (FAO2)
   ATP + 8 Coenzyme A + 7 Flavin adenine dinucleotide oxidized + 7 H2O + Hexadecanoate (n-C16:0) + 7 Nicotinamide adenine dinucleotide → 8 Acetyl-CoA + AMP + 7 Flavin adenine dinucleotide reduced + 7 H+ + 7 Nicotinamide adenine dinucleotide - reduced + Diphosphate  (cytosol)

5. PLIPA1E180, EC 3.1.1.32
   H2O + Phosphatidylethanolamine (dioctadecanoyl, n-C18:0) → 2-Acyl-sn-glycero-3-phosphoethanolamine (n-C18:0) + H+ + Octadecanoate (n-C18:0)  (cytosol)

6. FAS200
   3 H+ + Malonyl-CoA + 2 Nicotinamide adenine dinucleotide phosphate - reduced + Octadecanoate (n-C18:0) → CO2 + Coenzyme A + H2O + 2 Nicotinamide adenine dinucleotide phosphate + Arachidic acid  (cytosol)